L-lysine degradation via saccharopine pathway in Chryseobacterium soli

Class: Amino-acid degradation. Proteins placed by automatic annotation (unreviewed entries).

Sub-pathway: glutaryl-CoA from L-lysine
Step 6 of 6: dihydrolipoyllysine-residue succinyltransferase (EC 2.3.1.61). Genes: IW15_12195 (A0A086A6J8)
  N(6)-[(R)-dihydrolipoyl]-L-lysyl-[protein] + succinyl-CoA = N(6)-[(R)-S(8)-succinyldihydrolipoyl]-L-lysyl-[protein] + CoA [RHEA:15213]
